Nucleotide Metabolism in Terracidiphilus gabretensis S55
Subsystem of EMBL GEMs Terracidiphilus gabretensis S55, a genome-scale metabolic model of Terracidiphilus gabretensis S55. It holds 3 reactions and 3 genes.
The model file names no subsystems; reactions are grouped by the subsystem or pathway that their identifiers have in BiGG, VMH, KEGG or MetaCyc, so a group may be only a fragment of its pathway.

- AMP + Inorganic triphosphate ⇌ ADP + Diphosphate in the cytosol. Adenylate kinase (Inorganic triphosphate) (EC 2.7.4.3), encoded by WP_058186101.1.
- ATP + Ammonium + UTP → ADP + CTP + 2 H+ + Phosphate in the cytosol. CTP synthase  NH3 (EC 6.3.4.2), encoded by WP_058188292.1.
- H+ + H2O + 5-Methylcytosine ⇌ Ammonium + Thymine in the cytosol. 5-Methylcytosine aminohydrolase (EC 3.5.4.1), encoded by WP_058189671.1.